# Solute transport > carrier-mediated transport > MFS superfamily > molybdate anion transporter (MOT2)

Organism: Capsicum annuum
Source: MapMan bin assignment (PLAZA 5.0)

Genes assigned to this bin (3):
- CAN.G1075.14
- CAN.G335.5
- CAN.G481.62

Identifier: 24.2.2.15
Parent bin: Solute transport > carrier-mediated transport > MFS superfamily
